AGORA2 Bacillus licheniformis ERR2230161: Exchange/demand reaction
Organism: Bacillus licheniformis ERR2230161
176 reactions and 116 genes.

- ATP + H2O -> ADP + H+ + phosphate in the cytosol. Demand for ATP, Cytosolic, no gene assigned.
- -> DNA replication in the cytosol. DNA replication, encoded by ERR2230161.contigs.RAST.CDS.24 and ERR2230161.contigs.RAST.CDS.1623 and ERR2230161.contigs.RAST.CDS.3703 and ERR2230161.contigs.RAST.CDS.1195 and ERR2230161.contigs.RAST.CDS.1032 and ERR2230161.contigs.RAST.CDS.3664 and ERR2230161.contigs.RAST.CDS.69 and ERR2230161.contigs.RAST.CDS.2184 and ERR2230161.contigs.RAST.CDS.1194 and ERR2230161.contigs.RAST.CDS.2417 and ERR2230161.contigs.RAST.CDS.1628 and ERR2230161.contigs.RAST.CDS.3368 and ERR2230161.contigs.RAST.CDS.1031 and unknown gene and ERR2230161.contigs.RAST.CDS.346 and ERR2230161.contigs.RAST.CDS.3351 and ERR2230161.contigs.RAST.CDS.1624 and ERR2230161.contigs.RAST.CDS.1629 and (ERR2230161.contigs.RAST.CDS.1604 or ERR2230161.contigs.RAST.CDS.4179 or ERR2230161.contigs.RAST.CDS.4380) and ERR2230161.contigs.RAST.CDS.2447 and (ERR2230161.contigs.RAST.CDS.4148 or ERR2230161.contigs.RAST.CDS.1356) and ERR2230161.contigs.RAST.CDS.68 and ERR2230161.contigs.RAST.CDS.3329.
- -> Protein biosynthesis in the cytosol. Protein biosynthesis, encoded by ERR2230161.contigs.RAST.CDS.3878 and ERR2230161.contigs.RAST.CDS.744 and ERR2230161.contigs.RAST.CDS.1211 and ERR2230161.contigs.RAST.CDS.1603 and ERR2230161.contigs.RAST.CDS.3919 and ERR2230161.contigs.RAST.CDS.743 and ERR2230161.contigs.RAST.CDS.738 and ERR2230161.contigs.RAST.CDS.733 and (ERR2230161.contigs.RAST.CDS.1140 or ERR2230161.contigs.RAST.CDS.2489) and ERR2230161.contigs.RAST.CDS.309 and ERR2230161.contigs.RAST.CDS.3699 and ERR2230161.contigs.RAST.CDS.734 and ERR2230161.contigs.RAST.CDS.740 and ERR2230161.contigs.RAST.CDS.720 and ERR2230161.contigs.RAST.CDS.712 and ERR2230161.contigs.RAST.CDS.2138 and ERR2230161.contigs.RAST.CDS.3355 and ERR2230161.contigs.RAST.CDS.748 and ERR2230161.contigs.RAST.CDS.4492 and ERR2230161.contigs.RAST.CDS.3668 and ERR2230161.contigs.RAST.CDS.2402 and ERR2230161.contigs.RAST.CDS.732 and ERR2230161.contigs.RAST.CDS.731 and ERR2230161.contigs.RAST.CDS.1209 and ERR2230161.contigs.RAST.CDS.2483 and ERR2230161.contigs.RAST.CDS.3684 and ERR2230161.contigs.RAST.CDS.294 and ERR2230161.contigs.RAST.CDS.739 and ERR2230161.contigs.RAST.CDS.721 and ERR2230161.contigs.RAST.CDS.746 and ERR2230161.contigs.RAST.CDS.751 and ERR2230161.contigs.RAST.CDS.2401 and ERR2230161.contigs.RAST.CDS.3432 and ERR2230161.contigs.RAST.CDS.767 and ERR2230161.contigs.RAST.CDS.735 and ERR2230161.contigs.RAST.CDS.709 and ERR2230161.contigs.RAST.CDS.761 and ERR2230161.contigs.RAST.CDS.737 and ERR2230161.contigs.RAST.CDS.2851 and ERR2230161.contigs.RAST.CDS.3360 and ERR2230161.contigs.RAST.CDS.2378 and ERR2230161.contigs.RAST.CDS.1595 and ERR2230161.contigs.RAST.CDS.736 and ERR2230161.contigs.RAST.CDS.758 and ERR2230161.contigs.RAST.CDS.750 and ERR2230161.contigs.RAST.CDS.3877 and ERR2230161.contigs.RAST.CDS.757 and ERR2230161.contigs.RAST.CDS.3934 and ERR2230161.contigs.RAST.CDS.34 and unknown gene and (ERR2230161.contigs.RAST.CDS.3614 or ERR2230161.contigs.RAST.CDS.3497) and ERR2230161.contigs.RAST.CDS.3262 and ERR2230161.contigs.RAST.CDS.759 and ERR2230161.contigs.RAST.CDS.2414 and ERR2230161.contigs.RAST.CDS.766 and ERR2230161.contigs.RAST.CDS.728 and ERR2230161.contigs.RAST.CDS.3339 and ERR2230161.contigs.RAST.CDS.722 and (ERR2230161.contigs.RAST.CDS.431 or ERR2230161.contigs.RAST.CDS.745 or ERR2230161.contigs.RAST.CDS.1984) and ERR2230161.contigs.RAST.CDS.2379 and ERR2230161.contigs.RAST.CDS.741 and ERR2230161.contigs.RAST.CDS.3331 and ERR2230161.contigs.RAST.CDS.727 and ERR2230161.contigs.RAST.CDS.339 and ERR2230161.contigs.RAST.CDS.3864 and ERR2230161.contigs.RAST.CDS.3406 and ERR2230161.contigs.RAST.CDS.747 and ERR2230161.contigs.RAST.CDS.1210 and ERR2230161.contigs.RAST.CDS.3669 and ERR2230161.contigs.RAST.CDS.1605 and ERR2230161.contigs.RAST.CDS.2553 and ERR2230161.contigs.RAST.CDS.749 and ERR2230161.contigs.RAST.CDS.3917 and unknown gene and ERR2230161.contigs.RAST.CDS.742 and (ERR2230161.contigs.RAST.CDS.2596 or ERR2230161.contigs.RAST.CDS.4473) and ERR2230161.contigs.RAST.CDS.3300.
- -> RNA transcription in the cytosol. RNA transcription, encoded by ERR2230161.contigs.RAST.CDS.2148 and ERR2230161.contigs.RAST.CDS.3359 and ERR2230161.contigs.RAST.CDS.3350 and ERR2230161.contigs.RAST.CDS.1622 and unknown gene and ERR2230161.contigs.RAST.CDS.725 and ERR2230161.contigs.RAST.CDS.760 and ERR2230161.contigs.RAST.CDS.3662 and unknown gene and ERR2230161.contigs.RAST.CDS.724 and ERR2230161.contigs.RAST.CDS.1580 and ERR2230161.contigs.RAST.CDS.1579 and ERR2230161.contigs.RAST.CDS.3424.
Boundary reactions, cytosol, leaves the system: 2-(Hydroxymethyl)phenol; 4-Hydroxy-benzyl alcohol; 5-deoxyribose; 5-Methylthio-D-ribose; Hydroquinone; Biotin.
Boundary reactions, cytosol, both ways: 4,5-dihydroxy-2,3-pentanedione; Produced biomass; Peptidoglycan polymer (n-1 subunits).
Boundary reactions, extracellular space, both ways: meso-2,6-Diaminoheptanedioate; 2-Dehydro-3-deoxy-D-gluconate; L-cysteate(1-); Tyr-194 of apo-glycogenin protein (primer for glycogen synthesis); Acetate; Acetaldehyde; N-acetyl-D-glucosamine; (R)-Acetoin; Adenosylcobalamin; 2-Oxoglutarate; D-alanine; L-alanine; L-alanyl-L-aspartate; L-alanyl-L-glutamine; L-alanyl-L-glutamate; L-alanylglycine; L-alanyl-L-histidine; L-alanyl-L-leucine; L-alanyl-L-threonine; Allantoin; L-arabinose; Arabinotriose; Arbutin; L-arginine; Arsenobetaine; arsenite; arsenate; L-aspartate; R R 2 3 Butanediol; Biotin; butanesulfonate; benzoate; Benzamide; calcium(2+); Cob(I)alamin; Cob(II)alamin; Cadmium; cellobiose; L-cysteinylglycine; Choline; Choline sulfate; Citrate; Chloride; Carbon dioxide; Co2+; L-Carnitine; chromate; cytosine; crotonobetaine; Cu2+; Dextrin; Deoxyguanosine; Diacetyl; 2-deoxy-D-ribose; ethanesulfonate; Ethanol; Fe2+; Fe3+; Ferrichrome; Folate; Formate; D-Fructose; Fumarate; D-Galactose; D-Galactarate; galactitol; D-Galacturonate; D-Glucosamine; gamma-butyrobetaine; D-glucose; D-gluconate; D-glucarate(2-); D-glucuronate; L-glutamine; L-glutamate; Glycine; Glycyl-L-asparagine; Glycyl-L-aspartate; glycine betaine; Glycerol; Glycerol 3-phosphate; Gly-Cys; Glycyl-L-glutamine; Glycyl-L-glutamate; glycogen, structure 2 (glycogenin-1,6-{7[1,4-Glc], 4[1,4-Glc]}); glycogen, structure 4 (glycogenin-1,6-{2[1,4-Glc], [1,4-Glc]}); glycogen, structure 5 (glycogenin-2[1,4-Glc]); Glycylleucine; Glycyl-L-methionine; Glycylphenylalanine; Glycylproline; Glycyl-L-tyrosine; proton; Water; hexanesulfonate; Hg2+; Hypoxanthine; L-isoleucine; myo-inositol; Chicory inulin; Isethionic acid; potassium; L-lactate; Lactose; L-leucine; L-lysine; L-malate; Maltose; Maltohexaose; maltotriose; D-Mannose; mannotriose (beta-1,4); methanol; D-Methionine; L-methionine; L-methionyl-L-alanine; L-methionine-R-sulfoxide; L-Methionine Sulfoxide; magnesium; Mn2+; D-Mannitol; 3-(n-Morpholino)Propanesulfonic Acid; methanesulfonate; Nitrous oxide; Sodium; Ammonium; Nitric oxide; Nitrite; Nitrate; O2; octadecanoate (n-C18:0); Ornithine; oxalate(2-); Lead; pectins; Protoheme; hydrogenphosphate; Propionate; Diphosphate; L-proline; D-ribose; Riboflavin; Salicin; D-glucitol; D-serine; L-serine; sulfate; starch, structure 1 (1,6-{7[1,4-Glc], 4[1,4-Glc]}); starch, structure 2 (1,6-{2[1,4-Glc], [1,4-Glc]}); Stachyose.
Boundary reactions, extracellular space, both ways: Succinate; Sucrose; sulfoacetate; Taurine; Thiamin; Trehalose; L-tryptophan; uracil; Urea; L-valine; Xanthine; aldehydo-D-xylose; Zinc.